# Coenzyme metabolism > FMN/FAD biosynthesis > lumazine synthase (RibE)

Organism: Musa acuminata
Source: MapMan bin assignment (PLAZA 5.0)

Genes assigned to this bin (1):
- Ma10_g16400

Identifier: 7.10.7
Parent bin: Coenzyme metabolism > FMN/FAD biosynthesis
